# C5-Branched dibasic acid metabolism - Halomonas profundus
KEGG pathway hpro00660
Organism: Halomonas profundus (Prokaryotes > Bacteria > other Gammaproteobacteria > Halomonas)
The steps and any description are KEGG's general ones. This genome's genes are matched to them by orthology.
Class: Metabolism > Carbohydrate metabolism

[Isoleucine biosynthesis, pyruvate => 2-oxobutanoate (module M00535, partly present)]
1) Pyruvate => (R)-2-Methylmalate. Reaction R07399. No gene is listed for this step.
2) (R)-2-Methylmalate <=> 2-Methylmaleate. (R)-2-Methylmalate <=> 2-Methylmaleate + H2O (R03896, EC 4.2.1.35). Catalysed by 3-isopropylmalate/(R)-2-methylmalate dehydratase large subunit: leuC (LMS44_02765), leuC (LMS44_12675); 3-isopropylmalate/(R)-2-methylmalate dehydratase small subunit: leuD (LMS44_02770), leuD (LMS44_12670).
3) 2-Methylmaleate <=> D-erythro-3-Methylmalate. 2-Methylmaleate + H2O <=> D-erythro-3-Methylmalate (R03898, EC 4.2.1.35). Catalysed by 3-isopropylmalate/(R)-2-methylmalate dehydratase large subunit: leuC; 3-isopropylmalate/(R)-2-methylmalate dehydratase small subunit: leuD.
4) D-erythro-3-Methylmalate <=> 2-Oxobutanoate. 2-Oxobutanoate + CO2 + NADH + H+ <=> D-erythro-3-Methylmalate + NAD+ (R00994, EC 1.1.1.85). Catalysed by 3-isopropylmalate dehydrogenase: leuB (LMS44_12665).

[Further reactions]
- Pyruvate => (S)-2-Acetolactate. (S)-2-Acetolactate + CO2 <=> 2 Pyruvate (R00226, EC 2.2.1.6). Catalysed by acetolactate synthase I/II/III large subunit: LMS44_05015, LMS44_10470, LMS44_18570, LMS44_19330; acetolactate synthase I/III small subunit: ilvN (LMS44_18565).
- Itaconate <=> Itaconyl-CoA. ATP + Itaconate + CoA <=> ADP + Orthophosphate + Itaconyl-CoA (R02404, EC 6.2.1.5). Catalysed by succinyl-CoA synthetase alpha subunit: sucD (LMS44_06400); succinyl-CoA synthetase beta subunit: sucC (LMS44_06395).
